Methionine Metabolism in Paraburkholderia sartisoli LMG 24000
Subsystem of EMBL GEMs Paraburkholderia sartisoli LMG 24000, a genome-scale metabolic model of Paraburkholderia sartisoli LMG 24000. It holds 15 reactions and 14 genes.
The model file names no subsystems; reactions are grouped by the subsystem or pathway that their identifiers have in BiGG, VMH, KEGG or MetaCyc, so a group may be only a fragment of its pathway.

- S-Adenosyl-L-homocysteine + H2O ⇌ Adenosine + L-Homocysteine in the cytosol. Adenosylhomocysteinase (EC 3.3.1.1), encoded by WP_090535208.1.
- 5-Methyltetrahydrofolate + L-Homocysteine → H+ + L-Methionine + 5,6,7,8-Tetrahydrofolate in the cytosol. Methionine synthase (EC 2.1.1.13), encoded by WP_090527461.1 or WP_090536258.1.
- ATP + H2O + L-Methionine → S-Adenosyl-L-methionine + Phosphate + Diphosphate in the cytosol. Methionine adenosyltransferase (EC 2.5.1.6), encoded by WP_090534790.1.
- Hydrogen peroxide + L-Methionine → H2O + L-Methionine Sulfoxide in the cytosol. Methionine oxidation (spontaneous), spontaneous (no gene).
- L-Methionine Sulfoxide + Reduced thioredoxin → H2O + L-Methionine + Oxidized thioredoxin in the cytosol. L-methionine-S-oxide reductase (EC 1.8.4.14), encoded by WP_090528252.1.
- Hydrogen peroxide + L-Methionine → H2O + L-methionine-R-sulfoxide in the cytosol. Methionine oxidation 2 (spontaneous), spontaneous (no gene).
- L-methionine-R-sulfoxide + Reduced thioredoxin → H2O + L-Methionine + Oxidized thioredoxin in the cytosol. L-methionine-R-sulfoxide reductase (EC 1.8.4.14), encoded by WP_090528252.1 or WP_090533070.1 or (WP_006048864.1 and WP_090533070.1) or (WP_090533070.1 and WP_090538138.1).
- 5-Methyltetrahydrofolate + L-Homocysteine → L-Methionine + 5,6,7,8-Tetrahydrofolate in the cytosol. METS (EC 2.1.1.13), encoded by WP_090527461.1 or WP_090536258.1.
- S-Adenosyl-L-homocysteine + H2O → Adenine + S-Ribosyl-L-homocysteine in the cytosol. S-adenosylhomocysteine nucleosidase (EC 3.2.2.9), encoded by WP_090529472.1.
- Acetyl-CoA + L-Homoserine ⇌ CoA + O Acetyl L homoserine in the cytosol. Homoserine O trans acetylase (EC 2.3.1.31), encoded by WP_090531112.1 or (WP_090534828.1 and WP_090534831.1).
- Hydrogen sulfide + O Acetyl L homoserine → Acetate + H+ + L-Homocysteine in the cytosol. O acetylhomoserine  thiol  lyase (EC 2.5.1.49), encoded by WP_090531112.1.
- L-Homoserine + Succinyl-CoA → CoA + O-Succinyl-L-homoserine in the cytosol. Homoserine O-succinyltransferase (EC 2.3.1.46), no gene assigned.
- L-Cysteine + O-Succinyl-L-homoserine → L-Cystathionine + H+ + Succinate in the cytosol. O-succinylhomoserine lyase (L-cysteine) (EC 2.5.1.48), no gene assigned.
- L-Cystathionine + H2O → L-Homocysteine + Ammonium + Pyruvate in the cytosol. Cystathionine b-lyase (EC 4.4.1.8), encoded by WP_090531112.1 or WP_090532385.1 or WP_090533147.1.
- Hydrogen sulfide + O-Succinyl-L-homoserine → H+ + L-Homocysteine + Succinate in the cytosol. O-succinylhomoserine lyase (H2S) (EC 2.5.1.48), encoded by WP_090531112.1.